L-proline degradation into L-glutamate in Jiangella mangrovi

Class: Amino-acid degradation. Proteins placed by automatic annotation (unreviewed entries).

Sub-pathway: L-glutamate from L-proline
Step 1 of 2: proline dehydrogenase (EC 1.5.5.2). Genes: HD601_002569 (A0A7W9LLB8)
  L-proline + a quinone = (S)-1-pyrroline-5-carboxylate + a quinol + H(+) [RHEA:23784]
